AGORA2 Brachyspira aalborgi PC2022III: Terpenoid backbone biosynthesis
Organism: Brachyspira aalborgi PC2022III
13 reactions and 7 genes.

1. 1-deoxy-D-xylulose 5-phosphate synthase (DXPS), EC 4.1.3.37
   Glyceraldehyde 3-phosphate + proton + Pyruvate => Carbon dioxide + 1-deoxy-D-xylulose 5-phosphate  (cytosol)
   Genes: Brachyspira_aalborgi_PC2022III__.RAST.CDS.614
   MetaNetX MNXR55306

2. 1-deoxy-D-xylulose reductoisomerase, reversible (DXPRIr), EC 1.1.1.267
   1-deoxy-D-xylulose 5-phosphate + proton + Nicotinamide adenine dinucleotide phosphate - reduced <=> 2-C-methyl-D-erythritol 4-phosphate + Nicotinamide adenine dinucleotide phosphate  (cytosol)
   Genes: Brachyspira_aalborgi_PC2022III__.RAST.CDS.369
   MetaNetX MNXR1818

3. 2-C-methyl-D-erythritol 4-phosphate cytidylyltransferase (MEPCT), EC 2.7.7.60
   2-C-methyl-D-erythritol 4-phosphate + CTP + proton => 4-(cytidine 5-diphospho)-2-C-methyl-D-erythritol + Diphosphate  (cytosol)
   Genes: Brachyspira_aalborgi_PC2022III__.RAST.CDS.1521
   MetaNetX MNXR69431

4. 4-(cytidine 5-diphospho)-2-C-methyl-D-erythritol kinase (CDPMEK), EC 2.7.1.148
   4-(cytidine 5-diphospho)-2-C-methyl-D-erythritol + ATP => 2-phospho-4-(cytidine 5-diphospho)-2-C-methyl-D-erythritol + ADP + proton  (cytosol)
   Genes: Brachyspira_aalborgi_PC2022III__.RAST.CDS.2039
   MetaNetX MNXR1102

5. 2-C-methyl-D-erythritol 2,4-cyclodiphosphate synthase (MECDPS), EC 4.6.1.12
   2-phospho-4-(cytidine 5-diphospho)-2-C-methyl-D-erythritol => 2-C-methyl-D-erythritol 2,4-cyclodiphosphate + CMP  (cytosol)
   Genes: Brachyspira_aalborgi_PC2022III__.RAST.CDS.2433
   MetaNetX MNXR3474

6. 2C-methyl-D-erythritol 2,4 cyclodiphosphate dehydratase (MECDPDH2), EC 1.17.7.1
   2-C-methyl-D-erythritol 2,4-cyclodiphosphate + Nicotinamide adenine dinucleotide - reduced => 1-hydroxy-2-methyl-2-(E)-butenyl 4-diphosphate + Water + Nicotinamide adenine dinucleotide  (cytosol)
   Genes: Brachyspira_aalborgi_PC2022III__.RAST.CDS.1606
   MetaNetX MNXR55700

7. 1-hydroxy-2-methyl-2-(E)-butenyl 4-diphosphate reductase (dmpp) (DMPPS), EC 1.17.1.2
   1-hydroxy-2-methyl-2-(E)-butenyl 4-diphosphate + proton + Nicotinamide adenine dinucleotide - reduced => Dimethylallyl diphosphate + Water + Nicotinamide adenine dinucleotide  (cytosol)
   Genes: Brachyspira_aalborgi_PC2022III__.RAST.CDS.779
   MetaNetX MNXR68731

8. 4-hydroxy-3-methylbut-2-enyl diphosphate reductase (NADP), reversible (DMPPS2r), EC 1.17.1.2
   1-hydroxy-2-methyl-2-(E)-butenyl 4-diphosphate + proton + Nicotinamide adenine dinucleotide phosphate - reduced <=> Dimethylallyl diphosphate + Water + Nicotinamide adenine dinucleotide phosphate  (cytosol)
   Genes: Brachyspira_aalborgi_PC2022III__.RAST.CDS.779
   MetaNetX MNXR71767

9. 1-hydroxy-2-methyl-2-(E)-butenyl 4-diphosphate reductase (ipdp) (IPDPS), EC 1.17.1.2
   1-hydroxy-2-methyl-2-(E)-butenyl 4-diphosphate + proton + Nicotinamide adenine dinucleotide - reduced => Water + Isopentenyl diphosphate + Nicotinamide adenine dinucleotide  (cytosol)
   Genes: Brachyspira_aalborgi_PC2022III__.RAST.CDS.779
   MetaNetX MNXR55660

10. all-trans-Heptaprenyltransferase (HETT), EC 2.5.1.90
   all-trans-Heptaprenyl diphosphate + Isopentenyl diphosphate => all-trans-Octaprenyl diphosphate + Diphosphate  (cytosol)
   MetaNetX MNXR74518

11. trans-hexaprenyltranstransferase (HEXTT), EC 2.5.1.30
   all-trans-Hexaprenyl diphosphate + Isopentenyl diphosphate => all-trans-Heptaprenyl diphosphate + Diphosphate  (cytosol)
   MetaNetX MNXR69238

12. Hexaprenyl-pyrophosphate-synthase (IPFPHS), EC 2.5.1.83
   Farnesyl diphosphate + 3 Isopentenyl diphosphate => all-trans-Hexaprenyl diphosphate + 3 Diphosphate  (cytosol)
   MetaNetX MNXR57406

13. isopentenyl-diphosphateNAD(P)+ oxidoreductase (IPDPS2), EC 1.17.1.2
   1-hydroxy-2-methyl-2-(E)-butenyl 4-diphosphate + proton + Nicotinamide adenine dinucleotide phosphate - reduced => Water + Isopentenyl diphosphate + Nicotinamide adenine dinucleotide phosphate  (cytosol)
   Genes: Brachyspira_aalborgi_PC2022III__.RAST.CDS.779
   MetaNetX MNXR57060

Genes: Brachyspira_aalborgi_PC2022III__.RAST.CDS.2039, Brachyspira_aalborgi_PC2022III__.RAST.CDS.779, Brachyspira_aalborgi_PC2022III__.RAST.CDS.369, Brachyspira_aalborgi_PC2022III__.RAST.CDS.614, Brachyspira_aalborgi_PC2022III__.RAST.CDS.1606, Brachyspira_aalborgi_PC2022III__.RAST.CDS.2433, Brachyspira_aalborgi_PC2022III__.RAST.CDS.1521